# Glycosaminoglycan degradation - Oryzias latipes (Japanese medaka)
KEGG pathway ola00531
Organism: Oryzias latipes (Japanese medaka) (Eukaryotes > Animals > Fishes > other Teleostei)
Genes are placed on KEGG's reference pathway by orthology. The organism may not use every step.
Class: Metabolism > Glycan biosynthesis and metabolism

Heparan sulfate degradation (module M00078, complete in this genome):
1. Heparan sulfate <=> (GlcA)2 (GlcN)1 (GlcNAc)1 (LIdoA)1 (S)4. Heparan sulfate + H2O <=> Heparan sulfate + G13034 (R07811, EC 3.2.1.166, 3.2.1.-). Catalysed by heparanase: hpse (101156941); heparanase 2: hpse2 (101164248).
2. (GlcA)2 (GlcN)1 (GlcNAc)1 (LIdoA)1 (S)4 => (GlcA)2 (GlcN)1 (GlcNAc)1 (LIdoA)1 (S)3. G13034 + H2O <=> G13035 + Sulfate (R07812, EC 3.1.6.13). Catalysed by iduronate 2-sulfatase: ids (101158287).
3. (GlcA)2 (GlcN)1 (GlcNAc)1 (LIdoA)1 (S)3 => (GlcA)2 (GlcN)1 (GlcNAc)1 (S)3. G13035 + H2O <=> G13036 + L-Iduronic acid (R07813, EC 3.2.1.76). Catalysed by L-iduronidase: idua (101168340).
4. (GlcA)2 (GlcN)1 (GlcNAc)1 (S)3 => (GlcA)2 (GlcN)1 (GlcNAc)1 (S)2. G13036 + H2O <=> G13037 + Sulfate (R07814, EC 3.10.1.1). Catalysed by N-sulfoglucosamine sulfohydrolase: sgsh (101155495).
5. (GlcA)2 (GlcN)1 (GlcNAc)1 (S)2 => (GlcA)2 (GlcNAc)2 (S)2. Acetyl-CoA + G13037 <=> CoA + G13038 (R07815, EC 2.3.1.78). Catalysed by heparan-alpha-glucosaminide N-acetyltransferase: si:dkey-192p21.6 (101155794), hgsnat (101166687).
6. (GlcA)2 (GlcNAc)2 (S)2 => (GlcA)2 (GlcNAc)1 (S)2. G13038 + H2O <=> G13039 + N-Acetyl-D-glucosamine (R07816, EC 3.2.1.50). Catalysed by alpha-N-acetylglucosaminidase: naglu (101168407).
7. (GlcA)2 (GlcNAc)1 (S)2 => (GlcA)2 (GlcNAc)1 (S)1. Reaction R07817. No gene is listed for this step.
8. (GlcA)2 (GlcNAc)1 (S)1 => (GlcA)1 (GlcNAc)1 (S)1. G13040 + H2O <=> G09660 + D-Glucuronate (R07818, EC 3.2.1.31). Catalysed by beta-glucuronidase: gusb (101166074).
9. (GlcA)1 (GlcNAc)1 (S)1 => (GlcA)1 (GlcNAc)1. G09660 + H2O <=> G02632 + Sulfate (R07819, EC 3.1.6.14). Catalysed by N-acetylglucosamine-6-sulfatase: gnsa (101172042), gnsb (101164824).

Keratan sulfate degradation (module M00079, complete in this genome):
1. Keratan sulfate => (Gal)2 (GlcNAc)2 (S)3. Reaction R07805. No gene is listed for this step.
2. (Gal)2 (GlcNAc)2 (S)3 => (Gal)2 (GlcNAc)2 (S)2. G01945 + H2O <=> G01977 + Sulfate (R07806, EC 3.1.6.4). Catalysed by N-acetylgalactosamine-6-sulfatase: galns (101171730).
3. (Gal)2 (GlcNAc)2 (S)2 => (Gal)1 (GlcNAc)2 (S)2. G01977 + H2O <=> G13073 + D-Galactose (R07807, EC 3.2.1.23). Catalysed by beta-galactosidase: glb1 (101167424).
4. (Gal)1 (GlcNAc)2 (S)2 => (Gal)1 (GlcNAc)2 (S)1. G13073 + H2O <=> G13074 + Sulfate (R07808, EC 3.1.6.14). Catalysed by N-acetylglucosamine-6-sulfatase: gnsa, gnsb.
5. (Gal)1 (GlcNAc)2 (S)1 => (Gal)1 (GlcNAc)1 (S)1. G13074 + H2O <=> G01391 + N-Acetyl-D-glucosamine (R07809, EC 3.2.1.52). Catalysed by hexosaminidase: hexa (101172329), hexb (101158618).
Alternative to steps 4-5: (Gal)1 (GlcNAc)2 (S)2 => (Gal)1 (GlcNAc)1 (S)1. G13073 + H2O <=> G01391 + N-Acetyl-D-glucosamine 6-sulfate (R07810, EC 3.2.1.52). Catalysed by hexosaminidase: hexa, hexb.

Dermatan sulfate degradation (module M00076, complete in this genome):
1. Dermatan sulfate => (GalNAc)2 (GlcA)1 (LIdoA)1 (S)3. Reaction R07820. No gene is listed for this step.
2. (GalNAc)2 (GlcA)1 (LIdoA)1 (S)3 => (GalNAc)2 (GlcA)1 (LIdoA)1 (S)2. G13041 + H2O <=> G13042 + Sulfate (R07821, EC 3.1.6.13). Catalysed by iduronate 2-sulfatase: ids.
3. (GalNAc)2 (GlcA)1 (LIdoA)1 (S)2 => (GalNAc)2 (GlcA)1 (S)2. G13042 + H2O <=> G12336 + L-Iduronic acid (R07822, EC 3.2.1.76). Catalysed by L-iduronidase: idua.
4. (GalNAc)2 (GlcA)1 (S)2 => (GalNAc)2 (GlcA)1 (S)1. G12336 + H2O <=> G13043 + Sulfate (R07823, EC 3.1.6.12). Catalysed by arylsulfatase B: arsb (101169377).
5. (GalNAc)2 (GlcA)1 (S)1 => DWA-2. G13043 + H2O <=> DWA-2 + N-Acetylgalactosamine (R07824, EC 3.2.1.35). Catalysed by hyaluronoglucosaminidase: hyal2a (101155920), hyal1 (101169103), hyal3 (101159583), hyal6 (101155189), spam1 (101170178), hyal2b (101161047), 101168117, hyal4 (101170425).

Further reactions:
(GalNAc)2 (GlcA)1 (S)2 => DWA-2. G12336 + H2O <=> DWA-2 + N-Acetylgalactosamine 4-sulfate (R07825, EC 3.2.1.35). Catalysed by hyaluronoglucosaminidase: hyal2a, hyal1, hyal3, hyal6, spam1, hyal2b, 101168117, hyal4.
Hyaluronic acid => (GlcA)2 (GlcNAc)2. Hyaluronic acid + H2O <=> Hyaluronic acid + G00526 (R10905, EC 3.2.1.35). Catalysed by hyaluronoglucosaminidase: hyal2a, hyal1, hyal3, hyal6, spam1, hyal2b, 101168117, hyal4.
(GlcA)2 (GlcNAc)2 => (GlcA)1 (GlcNAc)2. G00526 + H2O <=> G00711 + D-Glucuronate (R10830, EC 3.2.1.31). Catalysed by beta-glucuronidase: gusb.

Compounds on the reference map, across all species:
Dermatan sulfate; Keratan sulfate; Chondroitin 4-sulfate; Heparan sulfate; (GlcA)2 (GlcNAc)2; (GlcA)1 (GlcNAc)2; DWA-2; (Gal)1 (GlcNAc)1 (S)1; (Gal)2 (GlcNAc)2 (S)3; (Gal)2 (GlcNAc)2 (S)2; (GlcA)1 (GlcNAc)1; (GlcA)1 (GlcNAc)1 (S)1; (GlcA)1 (GlcNAc)1; Hyaluronic acid; (GalNAc)2 (GlcA)1 (S)2; (GlcA)2 (GlcN)1 (GlcNAc)1 (LIdoA)1 (S)4; (GlcA)2 (GlcN)1 (GlcNAc)1 (LIdoA)1 (S)3; (GlcA)2 (GlcN)1 (GlcNAc)1 (S)3; (GlcA)2 (GlcN)1 (GlcNAc)1 (S)2; (GlcA)2 (GlcNAc)2 (S)2; (GlcA)2 (GlcNAc)1 (S)2; (GlcA)2 (GlcNAc)1 (S)1; (GalNAc)2 (GlcA)1 (LIdoA)1 (S)3; (GalNAc)2 (GlcA)1 (LIdoA)1 (S)2; (GalNAc)2 (GlcA)1 (S)1; (Gal)1 (GlcNAc)2 (S)2; (Gal)1 (GlcNAc)2 (S)1

Modules complete in this genome:
Dermatan sulfate degradation (M00076)
Chondroitin sulfate degradation (M00077)
Heparan sulfate degradation (M00078)
Keratan sulfate degradation (M00079)

Related pathways:
Glycosaminoglycan biosynthesis - chondroitin sulfate / dermatan sulfate; Glycosaminoglycan biosynthesis - keratan sulfate; Glycosaminoglycan biosynthesis - heparan sulfate / heparin
